# Pyruvate metabolism - Pantoea vagans C9-1
KEGG pathway pva00620
Organism: Pantoea vagans C9-1 (Prokaryotes > Bacteria > Enterobacteria > Pantoea)
Projected from a reference pathway through KEGG orthologs, so not all of it need apply to this organism.
Class: Metabolism > Carbohydrate metabolism

## Pyruvate oxidation, pyruvate => acetyl-CoA (module M00307, complete in this genome)
(1) Pyruvate + Thiamin diphosphate => 2-(alpha-Hydroxyethyl)thiamine diphosphate. Pyruvate + Thiamin diphosphate <=> 2-(alpha-Hydroxyethyl)thiamine diphosphate + CO2 (R00014, EC 1.2.4.1). Catalysed by pyruvate dehydrogenase E1 component: aceE (Pvag_0147).
(2) 2-(alpha-Hydroxyethyl)thiamine diphosphate + Enzyme N6-(lipoyl)lysine <=> [Dihydrolipoyllysine-residue acetyltransferase] S-acetyldihydrolipoyllysine + Thiamin diphosphate (R03270, EC 1.2.4.1). Catalysed by pyruvate dehydrogenase E1 component: aceE.
(3) [Dihydrolipoyllysine-residue acetyltransferase] S-acetyldihydrolipoyllysine <=> Acetyl-CoA + Enzyme N6-(dihydrolipoyl)lysine. Acetyl-CoA + Enzyme N6-(dihydrolipoyl)lysine <=> CoA + [Dihydrolipoyllysine-residue acetyltransferase] S-acetyldihydrolipoyllysine (R02569, EC 2.3.1.12). Catalysed by pyruvate dehydrogenase E2 component (dihydrolipoyllysine-residue acetyltransferase): aceF (Pvag_0148).
  Alternative to steps 1-3: Pyruvate => Acetyl-CoA. Pyruvate + CoA + NAD+ <=> Acetyl-CoA + CO2 + NADH + H+ (R00209, EC 1.2.1.104). Catalysed by pyruvate dehydrogenase E1 component: aceE; dihydrolipoyl dehydrogenase: lpdA (Pvag_0149); pyruvate dehydrogenase E2 component (dihydrolipoyllysine-residue acetyltransferase): aceF.
(4) Enzyme N6-(dihydrolipoyl)lysine <=> Enzyme N6-(lipoyl)lysine. Enzyme N6-(dihydrolipoyl)lysine + NAD+ <=> Enzyme N6-(lipoyl)lysine + NADH + H+ (R07618, EC 1.8.1.4). Catalysed by dihydrolipoyl dehydrogenase: lpdA.

## Phosphate acetyltransferase-acetate kinase pathway, acetyl-CoA => acetate (module M00579, complete in this genome)
(1) Acetyl-CoA <=> Acetyl phosphate. Acetyl-CoA + Orthophosphate <=> CoA + Acetyl phosphate (R00230, EC 2.3.1.8). Catalysed by phosphate acetyltransferase: pta (Pvag_2114).
(2) Acetyl phosphate <=> Acetate. ATP + Acetate <=> ADP + Acetyl phosphate (R00315, EC 2.7.2.1). Catalysed by acetate kinase: ackA (Pvag_2113).

## CAM (Crassulacean acid metabolism), dark (module M00168, complete in this genome)
(1) Phosphoenolpyruvate + CO2 => Oxaloacetate. Orthophosphate + Oxaloacetate <=> H2O + Phosphoenolpyruvate + CO2 (R00345, EC 4.1.1.31). Catalysed by phosphoenolpyruvate carboxylase: ppc (Pvag_3136).
(2) Oxaloacetate <=> (S)-Malate. (S)-Malate + NAD+ <=> Oxaloacetate + NADH + H+ (R00342, EC 1.1.1.37). Catalysed by malate dehydrogenase: mdh (Pvag_2806).

## Further reactions
  Pyruvate <=> Phosphoenolpyruvate. ATP + Pyruvate + H2O <=> AMP + Phosphoenolpyruvate + Orthophosphate (R00199, EC 2.7.9.2). Catalysed by pyruvate, water dikinase: ppsA (Pvag_1150).
  Phosphoenolpyruvate => Pyruvate. ATP + Pyruvate <=> ADP + Phosphoenolpyruvate (R00200, EC 2.7.1.40). Catalysed by pyruvate kinase: pykF (Pvag_1162), pykA (Pvag_1657).
  Acetyl phosphate => Acetate. Acetyl phosphate + H2O <=> Acetate + Orthophosphate (R00317, EC 3.6.1.7). Catalysed by acylphosphatase: yccX (Pvag_0790).
  Acetyl-CoA + Formate <=> Pyruvate. Acetyl-CoA + Formate <=> CoA + Pyruvate (R00212, EC 2.3.1.54). Catalysed by formate C-acetyltransferase: pflB (Pvag_0731).
  Acetate <=> Acetyl adenylate. ATP + Acetate <=> Diphosphate + Acetyl adenylate (R00316, EC 6.2.1.1). Catalysed by acetyl-CoA synthetase: acs (Pvag_3549).
  Acetyl adenylate <=> Acetyl-CoA. Acetyl adenylate + CoA <=> AMP + Acetyl-CoA (R00236, EC 6.2.1.1). Catalysed by acetyl-CoA synthetase: acs.
  Acetyl-CoA => (S)-Malate. (S)-Malate + CoA <=> Acetyl-CoA + H2O + Glyoxylate (R00472, EC 2.3.3.9). Catalysed by malate synthase: aceB (Pvag_3488).
  (S)-Malate <=> Pyruvate. (S)-Malate + NAD+ <=> Pyruvate + CO2 + NADH + H+ (R00214, EC 1.1.1.38). Catalysed by malate dehydrogenase (oxaloacetate-decarboxylating): sfcA (Pvag_2021).
  Pyruvate => Acetate. Pyruvate + Ubiquinone + H2O <=> Acetate + Ubiquinol + CO2 (R03145, EC 1.2.5.1). Catalysed by pyruvate dehydrogenase (quinone): poxb1 (Pvag_0712), poxb3 (Pvag_1872).
  Acetyl-CoA => Malonyl-CoA. ATP + Acetyl-CoA + HCO3- <=> ADP + Orthophosphate + Malonyl-CoA (R00742, EC 6.4.1.2). Catalysed by acetyl-CoA carboxylase, biotin carboxylase subunit: accC (Pvag_2831); acetyl-CoA carboxylase carboxyl transferase subunit alpha: accA (Pvag_0218); acetyl-CoA carboxylase carboxyl transferase subunit beta: accD (Pvag_2126); acetyl-CoA carboxylase biotin carboxyl carrier protein: accB (Pvag_2830).
  Acetyl-CoA => alpha-Isopropylmalate. alpha-Isopropylmalate + CoA <=> Acetyl-CoA + 3-Methyl-2-oxobutanoic acid + H2O (R01213, EC 2.3.3.13). Catalysed by 2-isopropylmalate synthase: leua1 (Pvag_0108), leua3 (Pvag_1279).
  Pyruvate <=> (R)-Lactate. (R)-Lactate + Quinone <=> Pyruvate + Hydroquinone (R11591, EC 1.1.5.12). Catalysed by D-lactate dehydrogenase (quinone): dld (Pvag_0621).
  (R)-Lactate <=> Pyruvate. (R)-Lactate + NAD+ <=> Pyruvate + NADH + H+ (R00704, EC 1.1.1.28). Catalysed by D-lactate dehydrogenase (quinone): dld; D-lactate dehydrogenase: ldhA (Pvag_1438).
  Oxaloacetate <=> Phosphoenolpyruvate. ATP + Oxaloacetate <=> ADP + Phosphoenolpyruvate + CO2 (R00341, EC 4.1.1.49). Catalysed by phosphoenolpyruvate carboxykinase (ATP): pckA (Pvag_2949).
  Phosphoenolpyruvate => Pyruvate. Nucleoside triphosphate + Pyruvate <=> NDP + Phosphoenolpyruvate (R02320, EC 2.7.1.40). Catalysed by pyruvate kinase: pykF, pykA.
  (S)-Malate <=> Fumarate. (S)-Malate <=> Fumarate + H2O (R01082, EC 4.2.1.2). Catalysed by fumarate hydratase, class I: fumB (Pvag_pPag30228); fumarate hydratase, class II: fumC (Pvag_1259).
  (S)-Malate <=> Oxaloacetate. (S)-Malate + FAD <=> Oxaloacetate + FADH2 (R01257, EC 1.1.5.4). Catalysed by malate dehydrogenase (quinone): mqo (Pvag_3095), mqo (Pvag_pPag30235).
  (S)-Lactate => Pyruvate. (S)-Lactate + 2 Ferricytochrome c <=> Pyruvate + 2 Ferrocytochrome c + 2 H+ (R00196, EC 1.1.2.3). Catalysed by L-lactate dehydrogenase (cytochrome): lldD (Pvag_0301).
  Ethanol <=> Acetaldehyde. Ethanol + NADP+ <=> Acetaldehyde + NADPH + H+ (R00746, EC 1.1.1.2). Catalysed by alcohol/geraniol dehydrogenase (NADP+): yjgB (Pvag_pPag10027); alcohol dehydrogenase (NADP+): adhc3 (Pvag_3528), yahK (Pvag_pPag30429).
  Acetaldehyde <=> Acetyl-CoA. Acetaldehyde + CoA + NAD+ <=> Acetyl-CoA + NADH + H+ (R00228, EC 1.2.1.10). Catalysed by acetaldehyde dehydrogenase / alcohol dehydrogenase: adhE (Pvag_1532).
  Acetaldehyde <=> Acetate. Acetaldehyde + NAD+ + H2O <=> Acetate + NADH + H+ (R00710, EC 1.2.1.3). Catalysed by aldehyde dehydrogenase (NAD+): aldH (Pvag_1888).
  Acetaldehyde <=> Acetate. Acetaldehyde + NADP+ + H2O <=> Acetate + NADPH + H+ (R00711, EC 1.2.1.-). Catalysed by aldehyde dehydrogenase: aldB (Pvag_1020).
  Ethanol <=> Acetaldehyde. Ethanol + NAD+ <=> Acetaldehyde + NADH + H+ (R00754, EC 1.1.1.1). Catalysed by S-(hydroxymethyl)glutathione dehydrogenase / alcohol dehydrogenase: adhc1 (Pvag_2032); acetaldehyde dehydrogenase / alcohol dehydrogenase: adhE; alcohol dehydrogenase, propanol-preferring: adhP (Pvag_1623).
  (R)-S-Lactoylglutathione => (R)-Lactate. (R)-S-Lactoylglutathione + H2O <=> Glutathione + (R)-Lactate (R01736, EC 3.1.2.6). Catalysed by hydroxyacylglutathione hydrolase: gloB (Pvag_0240), ycbL (Pvag_0753).
  (R)-Lactaldehyde <=> Methylglyoxal. (R)-Lactaldehyde + NAD+ <=> Methylglyoxal + NADH + H+ (R02527, EC 1.1.1.79). Catalysed by glyoxylate/hydroxypyruvate reductase: ycdW (Pvag_1013), Pvag_1879.
  Methylglyoxal => Pyruvate. Methylglyoxal + NAD+ + H2O <=> Pyruvate + NADH + H+ (R00203, EC 1.2.1.22). Catalysed by lactaldehyde dehydrogenase / glycolaldehyde dehydrogenase: aldA (Pvag_1404).
  (S)-Lactaldehyde => (S)-Lactate. (S)-Lactaldehyde + NAD+ + H2O <=> (S)-Lactate + NADH + H+ (R01446, EC 1.2.1.22). Catalysed by lactaldehyde dehydrogenase / glycolaldehyde dehydrogenase: aldA.
  (R)-S-Lactoylglutathione <=> Methylglyoxal. (R)-S-Lactoylglutathione <=> Glutathione + Methylglyoxal (R02530, EC 4.4.1.5). Catalysed by lactoylglutathione lyase: gloA (Pvag_1176), yyaH (Pvag_pPag30272).

## Other genes on the map
  yiaE (Pvag_3292): 2-ketogluconate reductase [K00090; EC 1.1.1.79, 1.1.1.81, 1.1.1.215]
  ycgM (Pvag_1569): Fumarylacetoacetate hydrolase domain-containing protein 1 [K29029; EC 5.3.2.2]

## Compounds on the reference map, across all species
Pyruvate; Acetyl-CoA; Acetate; Oxaloacetate; Succinate; Formate; Thiamin diphosphate; Phosphoenolpyruvate; Malonyl-CoA; Acetaldehyde; Fumarate; (S)-Malate; (S)-Lactate; Acetyl phosphate; (R)-Lactate; Acetoacetyl-CoA; (S)-Lactaldehyde; Ethanol; Methylglyoxal; (R)-Lactaldehyde; (R)-2-Hydroxybutane-1,2,4-tricarboxylate; (R)-2-Ethylmalate; alpha-Isopropylmalate; Acetylenedicarboxylate; (R)-S-Lactoylglutathione; 2-Hydroxyethylenedicarboxylate; 2-(alpha-Hydroxyethyl)thiamine diphosphate; Acetyl adenylate; 2-Propylmalate; Enzyme N6-(lipoyl)lysine; Enzyme N6-(dihydrolipoyl)lysine; [Dihydrolipoyllysine-residue acetyltransferase] S-acetyldihydrolipoyllysine

## Modules complete in this genome
  Phosphate acetyltransferase-acetate kinase pathway, acetyl-CoA => acetate (M00579)
  CAM (Crassulacean acid metabolism), dark (M00168)
  Pyruvate oxidation, pyruvate => acetyl-CoA (M00307)

## Related pathways
  Glycolysis / Gluconeogenesis; Citrate cycle (TCA cycle); Fatty acid biosynthesis; Alanine, aspartate and glutamate metabolism; Glycine, serine and threonine metabolism; Valine, leucine and isoleucine biosynthesis; Lysine biosynthesis; Glyoxylate and dicarboxylate metabolism; Propanoate metabolism; Butanoate metabolism; Nicotinate and nicotinamide metabolism
